Steroid biosynthesis in Turnix velox

Class: Lipid metabolism. Proteins placed by automatic annotation (unreviewed entries).

Other members. Genes: Cyp17a1 (TURVEL_R05839, A0A7L3LY36)
